# Quorum sensing - Nocardia cyriacigeorgica
KEGG pathway ncy02024
Organism: Nocardia cyriacigeorgica (Prokaryotes > Bacteria > Actinomycetota > Nocardia)
Derived from the reference map by orthology, which does not show that the pathway is active here.
Class: Cellular Processes > Cellular community - prokaryotes

## Genes
- trpE (NOCYR_2018): anthranilate synthase component I [K01657; EC 4.1.3.27]
- aroG (NOCYR_0629): phospho-2-dehydro-3-heoxyheptonate aldolase [K01626; EC 2.5.1.54]
- aroG (NOCYR_1847): 3-Deoxy-D-arabino-heptulosonate 7-phosphate (DAHP) synthase II [K01626; EC 2.5.1.54]
- kdpE (NOCYR_3888): two-component system response regulator [K07667]
- NOCYR_2084: Branched-chain amino acid ABC transporter substrate-binding protein [K01999]
- NOCYR_2085: branched-chain amino acid transporter permease protein [K01997]
- NOCYR_2086: branched-chain amino acid transporter permease component [K01998]
- NOCYR_5484: Putative hydrolase (fragment) [K13075; EC 3.1.1.81]
- NOCYR_0538: putative acyl-CoA synthetase (fragment) [K01897; EC 6.2.1.3]
- NOCYR_4443: Long-chain-fatty-acid--CoA ligase [K01897; EC 6.2.1.3]
- NOCYR_2317: putative AMP-dependent synthetase [K01897; EC 6.2.1.3]
- NOCYR_2270: putative acyl-CoA synthetase [K01897; EC 6.2.1.3]
- NOCYR_4430: putative acyl-CoA synthetase [K01897; EC 6.2.1.3]
- NOCYR_0322: Transcriptional regulator. Probable Catabolite gene activator (cAMP receptor protein) (cAMP regulatory protein [K10914]
- NOCYR_2792: GTP cyclohydrolase-2 [K01497; EC 3.5.4.25]
- NOCYR_0108: conserved membrane protein of unknown function [K09936]
- NOCYR_0332: putative periplasmic dipeptide-binding lipoprotein dppA [K15580]
- NOCYR_0333: ABC peptide transporter, permease component [K15581]
- NOCYR_0334: ABC peptide transporter, permease component [K15582]
- gsiA (NOCYR_0335): ABC peptide transporter, ATP-binding component [K10823, K15583]
- NOCYR_0121: putative ABC-type dipeptide transport system, periplasmic component [K02035]
- NOCYR_4654: putative peptide ABC transporter solute-binding protein [K02035]
- NOCYR_3580: putative extracellular solute-binding protein [K02035]
- NOCYR_4653: putative peptide ABC transporter permease protein [K02033]
- NOCYR_4652: putative peptide ABC transporter ATP-binding protein [K02031]
- oxaA (NOCYR_3344): Membrane protein oxaA [K03217]
- oxaA (NOCYR_5567): membrane protein translocase component YidC [K03217]
- secE (NOCYR_4905): preprotein translocase subunit SecE [K03073]
- secG (NOCYR_3471): preprotein translocase subunit SecG [K03075]
- secY (NOCYR_0828): preprotein translocase subunit SecY [K03076]
- NOCYR_3583: putative SecYEG protein translocase auxillary subunit [K03210]
- secA (NOCYR_4323): Protein translocase subunit secA [K03070; EC 7.4.2.8]
- ftsY (NOCYR_3878): cell division protein FtsY [K03110]
- ffh (NOCYR_3873): signal recognition particle protein [K03106; EC 3.6.5.4]
